phosphatidylserine and phosphatidylethanolamine biosynthesis I

Organism: Volvox carteri
Source: VcarteriCyc enzyme list, placed on PMN pathways by enzyme name (computationally predicted pathway/genome database)

Identifier: PWY-5669
Pathway class: Phosphatidylethanolamine Biosynthesis; Phosphatidylserine Biosynthesis
Linked pathways: glycerone phosphate -> glycolysis I (from glucose 6-phosphate); a CDP-diacylglycerol -> CDP-diacylglycerol biosynthesis I
Evidence in the reference record: experimental

Summary (from the reference record of this pathway):
Phospholipids are the major structural components of biological membranes in plants, animals, and yeasts. In plants, phospholipids predominate extra-chloroplast membranes including the plasma membrane, mitochondria membrane, endoplasmic reticulum, and microsomal membrane, with phosphatidylcholine and phosphatidylethanolamine being the major constituents. Phospholipids are mostly synthesized in the endoplasmic reticulum membrane. Once synthesized, they are transported to other phospholipid containing membranes. There are at least three different pathways contribute to phosphatidylethanolamine biosynthesis, the decarboxylation pathway (depicted here), the phosphoethanolamine transfer pathway (phosphatidylethanolamine biosynthesis II), and the base (head group) exchange reaction (an L-1-phosphatidylethanolamine + L-serine → a 3-O-sn-phosphatidyl-L-serine + ethanolamine). The phosphoethanolamine transfer pathway (phosphatidylethanolamine biosynthesis II) is believed to be the major pathway in phosphatidylserine biosynthesis.

Steps:
1. a CDP-diacylglycerol + L-serine => CMP + a phosphatidylserine + H+ (EC 2.7.8.8; PHOSPHASERSYN-RXN)
   no enzyme is linked to this step in the database
2. a phosphatidylserine + H+ => a phosphatidylethanolamine + CO2 (EC 4.1.1.65; PHOSPHASERDECARB-RXN)
   enzyme: phosphatidylserine decarboxylase, encoded by Vocar.0046s0009

Genes (1): Vocar.0046s0009
